# Protein modification > acetylation > NatC N-terminal acetylase complex > auxiliary component NAA35

Organism: Punica granatum
Source: MapMan bin assignment (PLAZA 5.0)

Genes assigned to this bin (1):
- PGR142G3543

Identifier: 18.2.3.2
Parent bin: Protein modification > acetylation > NatC N-terminal acetylase complex
